Tetrahydrofolate biosynthesis in Photobacterium jeanii

Class: Cofactor biosynthesis. Proteins placed by automatic annotation (unreviewed entries).

Sub-pathway: 2-amino-4-hydroxy-6-hydroxymethyl-7,8-dihydropteridine diphosphate from 7,8-dihydroneopterin triphosphate
Step 3 of 4: dihydroneopterin aldolase (EC 4.1.2.25); 7,8-dihydroneopterin epimerase (EC 5.1.99.8). Genes: folB (A3K86_01250, A0A178KP84)
  7,8-dihydroneopterin = 6-hydroxymethyl-7,8-dihydropterin + glycolaldehyde [RHEA:10540]
  7,8-dihydroneopterin = 7,8-dihydromonapterin [RHEA:45328]

Sub-pathway: 7,8-dihydrofolate from 2-amino-4-hydroxy-6-hydroxymethyl-7,8-dihydropteridine diphosphate and 4-aminobenzoate
Step 1 of 2: dihydropteroate synthase (EC 2.5.1.15). Genes: folP (A3K86_11405, A0A178KBU9)
  (7,8-dihydropterin-6-yl)methyl diphosphate + 4-aminobenzoate = 7,8-dihydropteroate + diphosphate [RHEA:19949]
Step 2 of 2: tetrahydrofolate synthase (EC 6.3.2.17); dihydrofolate synthase (EC 6.3.2.12). Genes: A3K86_13320 (A0A178KA60)
  (6S)-5,6,7,8-tetrahydrofolyl-(gamma-L-Glu)(n) + L-glutamate + ATP = (6S)-5,6,7,8-tetrahydrofolyl-(gamma-L-Glu)(n+1) + ADP + phosphate + H(+) [RHEA:10580]
  7,8-dihydropteroate + L-glutamate + ATP = 7,8-dihydrofolate + ADP + phosphate + H(+) [RHEA:23584]
  (6R)-5,10-methylenetetrahydrofolyl-(gamma-L-Glu)(n) + L-glutamate + ATP = (6R)-5,10-methylenetetrahydrofolyl-(gamma-L-Glu)(n+1) + ADP + phosphate + H(+) [RHEA:51912]
  10-formyltetrahydrofolyl-(gamma-L-Glu)(n) + L-glutamate + ATP = 10-formyltetrahydrofolyl-(gamma-L-Glu)(n+1) + ADP + phosphate + H(+) [RHEA:51904]

Sub-pathway: 5,6,7,8-tetrahydrofolate from 7,8-dihydrofolate
Step 1 of 1: dihydrofolate reductase (EC 1.5.1.3). Genes: A3K86_01070 (A0A178KNQ1)
  (6S)-5,6,7,8-tetrahydrofolate + NADP(+) = 7,8-dihydrofolate + NADPH + H(+) [RHEA:15009]

Not placed at a step:
Other members. Genes: A3K86_10635 (A0A178KJ27), A3K86_01255 (A0A178KP62)
